Organism: Mycobacterium paraseoulense. Proteins placed by automatic annotation (unreviewed entries).

Other members. Genes: pafA (BST39_14795, A0A1X0IAC1)

Pathway: protein pupylation (protein modification) in Mycobacterium paraseoulense.
